Biotin biosynthesis in Pseudoalteromonas phenolica KCTC 12086

Genome GCF_001444405.1 (Gammaproteobacteria); 7 of 8 orthologous groups present.

- UbiE, Ubiquinone/menaquinone biosynthesis C-methylase UbiE/MenG (COG2226): PP2015_RS04495 (WP_058029141.1, 250 aa), PP2015_RS05400 (WP_058029298.1, 288 aa), PP2015_RS06960 (WP_058029578.1, 241 aa), PP2015_RS07095 (WP_058029605.1, 266 aa), PP2015_RS07355 (WP_058029648.1, 392 aa), PP2015_RS07920 (WP_058029755.1, 253 aa), PP2015_RS16445 (WP_058031330.1, 251 aa), PP2015_RS17540 (WP_058031731.1, 222 aa)
- CypX, Cytochrome P450 (COG2124; EC 1.14.14.46): PP2015_RS02410 (WP_058028755.1, 492 aa)
- BioF, 7-keto-8-aminopelargonate synthetase (COG0156; EC 2.3.1.47): PP2015_RS03650 (WP_058028993.1, 398 aa), PP2015_RS07915 (WP_058029754.1, 382 aa)
- BioA, Adenosylmethionine-8-amino-7-oxononanoate aminotransferase (COG0161; EC 2.6.1.62): PP2015_RS07905 (WP_058029752.1, 431 aa)
- BioD, Dethiobiotin synthetase (COG0132; EC 6.3.3.3): PP2015_RS07925 (WP_058029756.1, 227 aa)
- BioB, Biotin synthase (COG0502; EC 2.8.1.6): PP2015_RS07910 (WP_058029753.1, 344 aa)
- BirA2, Biotin-protein ligase (COG0340; EC 6.3.4.15): PP2015_RS00740 (WP_058028462.1, 333 aa)
Not found in this genome: BioW (COG1424)
